Organism: Huiozyma naganishii CBS 8797. Proteins placed by automatic annotation (unreviewed entries).

Other members. Genes: KNAG0J02920 (KNAG_0J02920, J7SAQ1)

Pathway: glycerol degradation via glycerol kinase pathway (polyol metabolism) in Huiozyma naganishii CBS 8797.
